Gut microbiome atlas model msp_1386: Valine, leucine and isoleucine degradation
Organism: unclassified Ruminococcaceae (metagenomic species pangenome msp_1386)
4 reactions.
The model file names no subsystems; reactions are grouped by the subsystem or pathway that their identifiers have in BiGG, VMH, KEGG or MetaCyc, so a group may be only a fragment of its pathway.

1. L-Leucine:2-oxoglutarate aminotransferase, EC 2.6.1.42, 2.6.1.6, 2.6.1.67
   2-Oxoglutarate + L-Leucine <-> L-Glutamate + 4MOP  (cytosol)

2. L-Valine:2-oxoglutarate aminotransferase, EC 2.6.1.42, 2.6.1.6
   2-Oxoglutarate + L-Valine <-> L-Glutamate + 3-Methyl-2-oxobutanoate  (cytosol)

3. L-Isoleucine:2-oxoglutarate aminotransferase, EC 2.6.1.42
   2-Oxoglutarate + L-Isoleucine <-> L-Glutamate + 3MOP  (cytosol)

4. Propanoyl-CoA:carbon-dioxide ligase (ADP-forming), EC 6.4.1.3
   ATP + Propionyl-CoA + H2CO3 -> ADP + Phosphate + H+ + D-methylmalonyl-CoA  (cytosol)